Fatty acid metabolism in Prunus avium

Class: Lipid metabolism. Proteins placed by automatic annotation (unreviewed entries).

Member: long-chain-fatty-acid--CoA ligase (EC 6.2.1.3). Genes: LOC110755728 (A0A6P5SGJ9), LOC110759650 (A0A6P5SKF0), LOC110760616 (A0A6P5SWV0), LOC110773637 (A0A6P5U1A4), LOC110774145 (A0A6P5U2L9), LOC110774281 (A0A6P5U5D5)
  a long-chain fatty acid + ATP + CoA = a long-chain fatty acyl-CoA + AMP + diphosphate [RHEA:15421]
Other members. Genes: LOC110758161 (A0A6P5SI28), LOC110768220 (A0A6P5TJJ6), LOC110769768 (A0A6P5TRB4)
